# Photosynthesis > photophosphorylation > ATP synthase complex > membrane CF0 subcomplex > subunit c

Organism: Acer truncatum
Source: MapMan bin assignment (PLAZA 5.0)

Genes assigned to this bin (1):
- Atru.chr6.501

Identifier: 1.1.9.1.4
Parent bin: Photosynthesis > photophosphorylation > ATP synthase complex > membrane CF0 subcomplex
